Pyridoxine 5'-phosphate biosynthesis in Robbsia andropogonis

Class: Cofactor biosynthesis. Proteins placed by automatic annotation (unreviewed entries).

Sub-pathway: pyridoxine 5'-phosphate from D-erythrose 4-phosphate
Step 3 of 5: phosphoserine transaminase (EC 2.6.1.52). Genes: serC (WM40_22350, A0A0F5JWI5)
  O-phospho-L-serine + 2-oxoglutarate = 3-phosphooxypyruvate + L-glutamate [RHEA:14329]
  4-(phosphooxy)-L-threonine + 2-oxoglutarate = (R)-3-hydroxy-2-oxo-4-phosphooxybutanoate + L-glutamate [RHEA:16573]
Step 5 of 5: pyridoxine 5'-phosphate synthase (EC 2.6.99.2). Genes: pdxJ (WM40_08450, A0A0F5K1S9)
  3-amino-2-oxopropyl phosphate + 1-deoxy-D-xylulose 5-phosphate = pyridoxine 5'-phosphate + phosphate + 2 H2O + H(+) [RHEA:15265]
